EMBL GEMs Roseomonas rosea DSM 14916: Methionine Metabolism
Organism: Roseomonas rosea DSM 14916
14 reactions and 16 genes.
The model file names no subsystems; reactions are grouped by the subsystem or pathway that their identifiers have in BiGG, VMH, KEGG or MetaCyc, so a group may be only a fragment of its pathway.

1. Adenosylhomocysteinase, EC 3.3.1.1
   S-Adenosyl-L-homocysteine + H2O <=> Adenosine + L-Homocysteine  (cytosol)
   Genes: WP_073136958.1

2. Methionine synthase, EC 2.1.1.13
   5-Methyltetrahydrofolate + L-Homocysteine => H+ + L-Methionine + 5,6,7,8-Tetrahydrofolate  (cytosol)
   Genes: WP_073130103.1 or WP_073130459.1 or WP_073135717.1

3. Methionine adenosyltransferase, EC 2.5.1.6
   ATP + H2O + L-Methionine => S-Adenosyl-L-methionine + Phosphate + Diphosphate  (cytosol)
   Genes: WP_073140060.1

4. Methionine oxidation (spontaneous)
   Hydrogen peroxide + L-Methionine => H2O + L-Methionine Sulfoxide  (cytosol)
   Genes: none (spontaneous)

5. L-methionine-S-oxide reductase, EC 1.8.4.14
   L-Methionine Sulfoxide + Reduced thioredoxin => H2O + L-Methionine + Oxidized thioredoxin  (cytosol)
   Genes: WP_073136466.1

6. Methionine oxidation 2 (spontaneous)
   Hydrogen peroxide + L-Methionine => H2O + L-methionine-R-sulfoxide  (cytosol)
   Genes: none (spontaneous)

7. L-methionine-R-sulfoxide reductase, EC 1.8.4.14
   L-methionine-R-sulfoxide + Reduced thioredoxin => H2O + L-Methionine + Oxidized thioredoxin  (cytosol)
   Genes: WP_073136466.1 or (WP_073133053.1 and WP_073136469.1) or (WP_073136469.1 and WP_073139922.1)

8. METS, EC 2.1.1.13
   5-Methyltetrahydrofolate + L-Homocysteine => L-Methionine + 5,6,7,8-Tetrahydrofolate  (cytosol)
   Genes: WP_073130103.1 or WP_073135717.1

9. S-adenosylhomocysteine nucleosidase, EC 3.2.2.9
   S-Adenosyl-L-homocysteine + H2O => Adenine + S-Ribosyl-L-homocysteine  (cytosol)
   Genes: WP_073135976.1

10. Homoserine O trans acetylase, EC 2.3.1.31
   Acetyl-CoA + L-Homoserine <=> Coenzyme A + O Acetyl L homoserine  (cytosol)
   Genes: WP_073131106.1 or WP_073131429.1 or (WP_073132038.1 and WP_073132242.1)

11. O acetylhomoserine  thiol  lyase, EC 2.5.1.49
   Hydrogen sulfide + O Acetyl L homoserine => Acetate + H+ + L-Homocysteine  (cytosol)
   Genes: WP_073138244.1

12. Homoserine O-succinyltransferase, EC 2.3.1.46
   L-Homoserine + Succinyl-CoA => Coenzyme A + O-Succinyl-L-homoserine  (cytosol)

13. O-succinylhomoserine lyase (L-cysteine), EC 2.5.1.48
   L-Cysteine + O-Succinyl-L-homoserine => L-Cystathionine + H+ + Succinate  (cytosol)
   Genes: WP_073138244.1

14. Cystathionine b-lyase, EC 4.4.1.8
   L-Cystathionine + H2O => L-Homocysteine + Ammonium + Pyruvate  (cytosol)
   Genes: WP_073132358.1 or WP_073138244.1

Genes: WP_073136958.1, WP_073135976.1, WP_073138244.1, WP_073132358.1, WP_073131106.1, WP_073131429.1, WP_073132038.1, WP_073132242.1, WP_073140060.1, WP_073130103.1, WP_073130459.1, WP_073135717.1, WP_073136466.1, WP_073133053.1, WP_073136469.1, WP_073139922.1